Os09g0482200
Organism: Oryza sativa Japonica Group

Receptors in cell-cell communication lists:
1. C7IXQ3: listed by PlantPhoneDB; from orthologs
2. C7J409: listed by PlantPhoneDB; from orthologs
3. C7J9G0: listed by PlantPhoneDB; from orthologs
4. C7J9K5: listed by PlantPhoneDB; from orthologs
5. CRK10 (Cysteine-rich receptor-like protein kinase 10): listed by PlantPhoneDB; from orthologs
6. CRK6 (Cysteine-rich receptor-like protein kinase 6): listed by PlantPhoneDB; from orthologs
7. Os01g0158600: listed by PlantPhoneDB; from orthologs
8. Os01g0160200: listed by PlantPhoneDB; from orthologs
9. Os01g0163000: listed by PlantPhoneDB; from orthologs
10. Os01g0364100: listed by PlantPhoneDB; from orthologs
11. Os02g0111600: listed by PlantPhoneDB; from orthologs
12. Os04g0349700: listed by PlantPhoneDB; from orthologs
13. Os04g0480500: listed by PlantPhoneDB; from orthologs
14. Os06g0170100: listed by PlantPhoneDB; from orthologs
15. Os06g0705200: listed by PlantPhoneDB; from orthologs
16. Os07g0537000: listed by PlantPhoneDB; from orthologs
17. Os07g0537500: listed by PlantPhoneDB; from orthologs
18. Os07g0538200: listed by PlantPhoneDB; from orthologs
19. Os07g0540100: listed by PlantPhoneDB; from orthologs
20. Os07g0541000: listed by PlantPhoneDB; from orthologs
21. Os07g0628700: listed by PlantPhoneDB; from orthologs
22. Os12g0211500: listed by PlantPhoneDB; from orthologs
23. Os12g0222900: listed by PlantPhoneDB; from orthologs
24. Q0IZ89: listed by PlantPhoneDB; from orthologs
25. Q0J111: listed by PlantPhoneDB; from orthologs
26. Q0JQH1: listed by PlantPhoneDB; from orthologs
27. Q0JQY4: listed by PlantPhoneDB; from orthologs
28. Q2QVT8: listed by PlantPhoneDB; from orthologs
29. Q5VR20: listed by PlantPhoneDB; from orthologs
30. Q5VSC1: listed by PlantPhoneDB; from orthologs
31. Q5Z8A9: listed by PlantPhoneDB; from orthologs
32. Q5Z8U0: listed by PlantPhoneDB; from orthologs
33. Q5ZCM3: listed by PlantPhoneDB; from orthologs
34. Q5ZEK5: listed by PlantPhoneDB; from orthologs
35. Q6K1S9: listed by PlantPhoneDB; from orthologs
36. Q6K4B0: listed by PlantPhoneDB; from orthologs
37. Q6K4J3: listed by PlantPhoneDB; from orthologs
38. Q6YVV6: listed by PlantPhoneDB; from orthologs
39. Q6Z8Y6: listed by PlantPhoneDB; from orthologs
40. Q7X8H4: listed by PlantPhoneDB; from orthologs
41. Q7XH57: listed by PlantPhoneDB; from orthologs
42. Q7XKS4: listed by PlantPhoneDB; from orthologs
43. Q7XKV8: listed by PlantPhoneDB; from orthologs
44. Q7XV50: listed by PlantPhoneDB; from orthologs
45. Q84S59: listed by PlantPhoneDB; from orthologs
46. Q84S61: listed by PlantPhoneDB; from orthologs
47. Q84S63: listed by PlantPhoneDB; from orthologs
48. Q84S66: listed by PlantPhoneDB; from orthologs
49. Q84SG9: listed by PlantPhoneDB; from orthologs
50. Q84SH0: listed by PlantPhoneDB; from orthologs
51. Q84SH1: listed by PlantPhoneDB; from orthologs
52. Q8LJN7: listed by PlantPhoneDB; from orthologs
53. Q9LGK8: listed by PlantPhoneDB; from orthologs
54. Q9LGL4: listed by PlantPhoneDB; from orthologs
55. Q9LGN1: listed by PlantPhoneDB; from orthologs